Organism: Setaria italica
Source: MapMan bin assignment (PLAZA 5.0)

Genes assigned to this bin (1):
- Seita.1G333200

MapMan bin: Multi-process regulation > pyrophosphate homeostasis > plastidial pyrophosphatase
Identifier: 27.6.2
Parent bin: Multi-process regulation > pyrophosphate homeostasis
